Pathway: Valine, leucine and isoleucine degradation - Enterobacter roggenkampii DSM 16690
KEGG pathway ern00280
Organism: Enterobacter roggenkampii DSM 16690 (Prokaryotes > Bacteria > Enterobacteria > Enterobacter)
The steps and any description are KEGG's general ones. This genome's genes are matched to them by orthology.
Class: Metabolism > Amino acid metabolism

Reactions
- L-Leucine <=> 4-Methyl-2-oxopentanoate. L-Leucine + 2-Oxoglutarate <=> 4-Methyl-2-oxopentanoate + L-Glutamate (R01090, EC 2.6.1.42). Catalysed by branched-chain amino acid aminotransferase: BFV67_21415.
- Enzyme N6-(dihydrolipoyl)lysine => Enzyme N6-(lipoyl)lysine. Enzyme N6-(dihydrolipoyl)lysine + NAD+ <=> Enzyme N6-(lipoyl)lysine + NADH + H+ (R07618, EC 1.8.1.4). Catalysed by dihydrolipoyl dehydrogenase: BFV67_03635.
- 2-Methylbut-2-enoyl-CoA => (2S,3S)-3-Hydroxy-2-methylbutanoyl-CoA. (2S,3S)-3-Hydroxy-2-methylbutanoyl-CoA <=> 2-Methylbut-2-enoyl-CoA + H2O (R04204, EC 4.2.1.17). Catalysed by enoyl-CoA hydratase: BFV67_09850; 3-hydroxyacyl-CoA dehydrogenase / enoyl-CoA hydratase / 3-hydroxybutyryl-CoA epimerase: BFV67_15595; 3-hydroxyacyl-CoA dehydrogenase / enoyl-CoA hydratase / 3-hydroxybutyryl-CoA epimerase / enoyl-CoA isomerase: BFV67_21090.
- (2S,3S)-3-Hydroxy-2-methylbutanoyl-CoA <=> 2-Methylacetoacetyl-CoA. (2S,3S)-3-Hydroxy-2-methylbutanoyl-CoA + NAD+ <=> 2-Methylacetoacetyl-CoA + NADH + H+ (R04203, EC 1.1.1.35). Catalysed by 3-hydroxyacyl-CoA dehydrogenase / enoyl-CoA hydratase / 3-hydroxybutyryl-CoA epimerase: BFV67_15595; 3-hydroxyacyl-CoA dehydrogenase / enoyl-CoA hydratase / 3-hydroxybutyryl-CoA epimerase / enoyl-CoA isomerase: BFV67_21090.
- 2-Methylacetoacetyl-CoA => Propanoyl-CoA + Acetyl-CoA. Propanoyl-CoA + Acetyl-CoA <=> CoA + 2-Methylacetoacetyl-CoA (R00927, EC 2.3.1.16). Catalysed by acetyl-CoA acyltransferase: fadI (BFV67_15600), fadA (BFV67_21095).
- Acetyl-CoA <=> Acetoacetyl-CoA. 2 Acetyl-CoA <=> CoA + Acetoacetyl-CoA (R00238, EC 2.3.1.16, 2.3.1.9). Catalysed by acetyl-CoA C-acetyltransferase: BFV67_17870; acetyl-CoA acyltransferase: fadI, fadA.
- 2-Methylprop-2-enoyl-CoA => (S)-3-Hydroxyisobutyryl-CoA. 2-Methylprop-2-enoyl-CoA + H2O <=> (S)-3-Hydroxyisobutyryl-CoA (R04224, EC 4.2.1.17). Catalysed by enoyl-CoA hydratase: BFV67_09850; 3-hydroxyacyl-CoA dehydrogenase / enoyl-CoA hydratase / 3-hydroxybutyryl-CoA epimerase: BFV67_15595; 3-hydroxyacyl-CoA dehydrogenase / enoyl-CoA hydratase / 3-hydroxybutyryl-CoA epimerase / enoyl-CoA isomerase: BFV67_21090.
- (S)-Methylmalonate semialdehyde => Methylmalonate. (S)-Methylmalonate semialdehyde + NAD+ + H2O <=> Methylmalonate + NADH + H+ (R03869, EC 1.2.1.3). Catalysed by aldehyde dehydrogenase (NAD+): BFV67_02710.
- 3-Methylcrotonyl-CoA <=> 3-Hydroxyisovaleryl-CoA. 3-Hydroxyisovaleryl-CoA <=> 3-Methylcrotonyl-CoA + H2O (R04137, EC 4.2.1.17). Catalysed by enoyl-CoA hydratase: BFV67_09850; 3-hydroxyacyl-CoA dehydrogenase / enoyl-CoA hydratase / 3-hydroxybutyryl-CoA epimerase: BFV67_15595; 3-hydroxyacyl-CoA dehydrogenase / enoyl-CoA hydratase / 3-hydroxybutyryl-CoA epimerase / enoyl-CoA isomerase: BFV67_21090.
- L-Valine <=> 3-Methyl-2-oxobutanoic acid. L-Valine + 2-Oxoglutarate <=> 3-Methyl-2-oxobutanoic acid + L-Glutamate (R01214, EC 2.6.1.42). Catalysed by branched-chain amino acid aminotransferase: BFV67_21415.
- 2-Methyl-3-oxopropanoate => Propanoyl-CoA. 2-Methyl-3-oxopropanoate + CoA + NAD+ <=> Propanoyl-CoA + CO2 + NADH + H+ (R00922, EC 1.2.1.27). Catalysed by malonate-semialdehyde dehydrogenase (acetylating) / methylmalonate-semialdehyde dehydrogenase: BFV67_16230.
- L-Isoleucine <=> (S)-3-Methyl-2-oxopentanoic acid. L-Isoleucine + 2-Oxoglutarate <=> (S)-3-Methyl-2-oxopentanoic acid + L-Glutamate (R02199, EC 2.6.1.42). Catalysed by branched-chain amino acid aminotransferase: BFV67_21415.
